Nitrogen metabolism - Candidatus Haliotispira prima
KEGG pathway hpri00910
Organism: Candidatus Haliotispira prima (Prokaryotes > Bacteria > Spirochaetota > Haliotispira)
Projected from a reference pathway through KEGG orthologs, so not all of it need apply to this organism.
Only part of this genome's gene assignments is listed here.
Class: Metabolism > Energy metabolism

Reactions:
CO2 => HCO3-. HCO3- + H+ <=> CO2 + H2O (R10092, EC 4.2.1.1). Catalysed by carbonic anhydrase: can (P0082_09355).
